# Glycine, serine and threonine metabolism - Nitratidesulfovibrio vulgaris Miyazaki F
KEGG pathway dvm00260
Organism: Nitratidesulfovibrio vulgaris Miyazaki F (Prokaryotes > Bacteria > Thermodesulfobacteriota > Nitratidesulfovibrio)
Derived from the reference map by orthology, which does not show that the pathway is active here.
Class: Metabolism > Amino acid metabolism

Serine is derived from 3-phospho-D-glycerate, an intermediate of glycolysis, and glycine is derived from serine. Threonine is an essential amino acid, which animals cannot synthesize. In bacteria and plants, threonine is derived from aspartate.

[Glycine cleavage system (module M00621, complete in this genome)]
1) Glycine + Lipoylprotein <=> [Protein]-S8-aminomethyldihydrolipoyllysine + CO2 (R03425, EC 1.4.4.2). Catalysed by glycine cleavage system P protein (glycine dehydrogenase) subunit 1: DvMF_0224; glycine cleavage system P protein (glycine dehydrogenase) subunit 2: DvMF_0223.
2) [Protein]-S8-aminomethyldihydrolipoyllysine + Tetrahydrofolate <=> Dihydrolipoylprotein + 5,10-Methylenetetrahydrofolate + Ammonia (R04125, EC 2.1.2.10). Catalysed by glycine cleavage system T protein (aminomethyltransferase): DvMF_0341.
3) Dihydrolipoylprotein => Lipoylprotein. Dihydrolipoylprotein + NAD+ <=> Lipoylprotein + NADH + H+ (R03815, EC 1.8.1.4). Catalysed by dihydrolipoyl dehydrogenase: DvMF_0222.
4) From the substrate of step 2: Glycine + Tetrahydrofolate => Ammonia + 5,10-Methylenetetrahydrofolate. Glycine + Tetrahydrofolate + NAD+ <=> 5,10-Methylenetetrahydrofolate + Ammonia + CO2 + NADH + H+ (R01221, EC 1.4.1.27). Catalysed by glycine cleavage system P protein (glycine dehydrogenase) subunit 1: DvMF_0224; glycine cleavage system P protein (glycine dehydrogenase) subunit 2: DvMF_0223; dihydrolipoyl dehydrogenase: DvMF_0222; glycine cleavage system T protein (aminomethyltransferase): DvMF_0341; glycine cleavage system H protein: DvMF_0225.

[Threonine biosynthesis, aspartate => homoserine => threonine (module M00018, partly present)]
1) L-Aspartate => 4-Phospho-L-aspartate. ATP + L-Aspartate <=> ADP + 4-Phospho-L-aspartate (R00480, EC 2.7.2.4). Catalysed by aspartate kinase: DvMF_0276.
2) 4-Phospho-L-aspartate => L-Aspartate 4-semialdehyde. L-Aspartate 4-semialdehyde + Orthophosphate + NADP+ <=> 4-Phospho-L-aspartate + NADPH + H+ (R02291, EC 1.2.1.11). Catalysed by aspartate-semialdehyde dehydrogenase: DvMF_2382.
3) L-Aspartate 4-semialdehyde <=> L-Homoserine. L-Homoserine + NAD+ <=> L-Aspartate 4-semialdehyde + NADH + H+ (R01773, EC 1.1.1.3). Catalysed by homoserine dehydrogenase: DvMF_1412. Alternatively: L-Homoserine + NADP+ <=> L-Aspartate 4-semialdehyde + NADPH + H+ (R01775, EC 1.1.1.3). Catalysed by homoserine dehydrogenase: DvMF_1412.
4) L-Homoserine => O-Phospho-L-homoserine. Reaction R01771. No gene is listed for this step.
5) O-Phospho-L-homoserine => L-Threonine. O-Phospho-L-homoserine + H2O <=> L-Threonine + Orthophosphate (R01466, EC 4.2.3.1). Catalysed by threonine synthase: DvMF_1945.

[Further reactions]
- Glycine <=> L-Serine. 5,10-Methylenetetrahydrofolate + Glycine + H2O <=> Tetrahydrofolate + L-Serine (R00945, EC 2.1.2.1). Catalysed by glycine hydroxymethyltransferase: DvMF_3097.
- L-Serine => Pyruvate. L-Serine <=> Pyruvate + Ammonia (R00220, EC 4.3.1.17). Catalysed by L-serine dehydratase: DvMF_0011.
- 3-Phospho-D-glycerate <=> 3-Phosphonooxypyruvate. 3-Phospho-D-glycerate + NAD+ <=> 3-Phosphonooxypyruvate + NADH + H+ (R01513, EC 1.1.1.95). Catalysed by D-3-phosphoglycerate dehydrogenase / 2-oxoglutarate reductase: DvMF_1902.
- L-Threonine <=> Glycine. L-Threonine <=> Glycine + Acetaldehyde (R00751, EC 4.1.2.48). Catalysed by threonine aldolase: DvMF_0572.
- Glycine <=> L-Allothreonine. L-Allothreonine <=> Glycine + Acetaldehyde (R06171, EC 4.1.2.48). Catalysed by threonine aldolase: DvMF_0572.
- L-Allothreonine => L-2-Amino-3-oxobutanoic acid. L-Allothreonine + NADP+ <=> L-2-Amino-3-oxobutanoic acid + NADPH + H+ (R10851, EC 1.1.1.381). Catalysed by 3-hydroxy acid dehydrogenase / malonic semialdehyde reductase: DvMF_0398.
- L-Serine => Phosphatidylserine. CDP-diacylglycerol + L-Serine <=> CMP + Phosphatidylserine (R01800, EC 2.7.8.8). Catalysed by CDP-diacylglycerol---serine O-phosphatidyltransferase: DvMF_1790.
- L-Serine => L-Tryptophan. L-Serine + Indoleglycerol phosphate <=> L-Tryptophan + D-Glyceraldehyde 3-phosphate + H2O (R02722, EC 4.2.1.20). Catalysed by tryptophan synthase alpha chain: DvMF_1740; tryptophan synthase beta chain: DvMF_1741, DvMF_2237.
- D-Glycerate <=> Hydroxypyruvate. D-Glycerate + NAD+ <=> Hydroxypyruvate + NADH + H+ (R01388, EC 1.1.1.29). Catalysed by glycerate dehydrogenase: DvMF_0209.
- D-Glycerate => 2-Phospho-D-glycerate. D-Glycerate + ATP <=> 2-Phospho-D-glycerate + ADP (R08572, EC 2.7.1.165). Catalysed by glycerate 2-kinase: DvMF_2801.
- 2-Phospho-D-glycerate <=> 3-Phospho-D-glycerate (R01518, EC 5.4.2.11, 5.4.2.12). Catalysed by 2,3-bisphosphoglycerate-dependent phosphoglycerate mutase: DvMF_1462; 2,3-bisphosphoglycerate-independent phosphoglycerate mutase: DvMF_0439; 2,3-bisphosphoglycerate-independent phosphoglycerate mutase: DvMF_1414.

[Compounds on the reference map, across all species]
CO2; Ammonia; Pyruvate; Glycine; Glyoxylate; L-Aspartate; L-Serine; L-Tryptophan; L-Cysteine; Tetrahydrofolate; 2-Oxobutanoate; Choline; 5,10-Methylenetetrahydrofolate; Hydroxypyruvate; L-Threonine; 3-Phospho-D-glycerate; Sarcosine; D-Glycerate; L-Homoserine; Creatine; 5-Aminolevulinate; L-Aspartate 4-semialdehyde; Methylglyoxal; Betaine aldehyde; Guanidinoacetate; 2-Phospho-D-glycerate; Betaine; D-Serine; 1,3-Diaminopropane; O-Phospho-L-serine; N,N-Dimethylglycine; O-Phospho-L-homoserine; [Protein]-S8-aminomethyldihydrolipoyllysine; Aminoacetone; Lipoylprotein; L-Cystathionine; Phosphatidylserine; Dihydrolipoylprotein; 4-Phospho-L-aspartate; (R)-1-Aminopropan-2-ol; 3-Phosphonooxypyruvate; L-2,4-Diaminobutanoate; L-2-Amino-3-oxobutanoic acid; L-Allothreonine; Ectoine; N(gamma)-Acetyldiaminobutyrate; 5-Hydroxyectoine; N(alpha)-Acetyl-L-2,4-diaminobutyrate

[Modules complete in this genome]
- Glycine cleavage system (M00621)

[Related pathways]
- Glycolysis / Gluconeogenesis; Citrate cycle (TCA cycle); Purine metabolism; Alanine, aspartate and glutamate metabolism; Cysteine and methionine metabolism; Valine, leucine and isoleucine biosynthesis; Lysine biosynthesis; Arginine and proline metabolism; Cyanoamino acid metabolism; D-Amino acid metabolism; Glycerophospholipid metabolism; Pyruvate metabolism; Glyoxylate and dicarboxylate metabolism; Propanoate metabolism; Methane metabolism; Porphyrin metabolism; Sulfur metabolism
